Organism: Cladophialophora immunda. Proteins placed by automatic annotation (unreviewed entries).

Sub-pathway: (S)-lactate from pyruvate
Step 1 of 1: L-lactate dehydrogenase (EC 1.1.1.27). Genes: PV07_01190 (A0A0D2B9Y5), PV07_10735 (A0A0D2C199)
  (S)-lactate + NAD(+) = pyruvate + NADH + H(+) [RHEA:23444]

Pathway: pyruvate fermentation to lactate (fermentation) in Cladophialophora immunda.
